A KEGG organism pathway
Organism: Haloferax mediterranei (Prokaryotes > Archaea > Methanobacteriota > Haloferax)
Derived from the reference map by orthology, which does not show that the pathway is active here.

Reaction sequence 1:
Step 1: Propanoyl-CoA => (S)-Methylmalonyl-CoA. ATP + Propanoyl-CoA + HCO3- <=> ADP + Orthophosphate + (S)-Methylmalonyl-CoA (R01859, EC 6.4.1.3). Catalysed by acetyl-CoA/propionyl-CoA/long-chain acyl-CoA carboxylase, biotin carboxylase, biotin carboxyl carrier protein: accA2 (HFX_2490); acetyl-CoA/propionyl-CoA carboxylase carboxyl transferase subunit: accA (HFX_2478); acetyl-CoA/propionyl-CoA carboxylase, PccX subunit: HFX_2479.
Step 2: (S)-Methylmalonyl-CoA <=> (R)-Methylmalonyl-CoA. (R)-Methylmalonyl-CoA <=> (S)-Methylmalonyl-CoA (R02765, EC 5.1.99.1). Catalysed by methylmalonyl-CoA/ethylmalonyl-CoA epimerase: gloA (HFX_1453), gloA (HFX_6362).
Step 3: (R)-Methylmalonyl-CoA <=> Succinyl-CoA (R00833, EC 5.4.99.2). Catalysed by methylmalonyl-CoA mutase, N-terminal domain: sbm (HFX_0867), sbm (HFX_1456); methylmalonyl-CoA mutase, C-terminal domain: mcmB (HFX_0800).

Further reactions:
  Oxaloacetate + Propanoyl-CoA <=> 2-Methylcitrate. 2-Methylcitrate + CoA <=> Propanoyl-CoA + Oxaloacetate + H2O (R00931, EC 2.3.3.5). Catalysed by 2-methylcitrate synthase: citZ (HFX_0432).
  2-Methylcitrate => (Z)-But-2-ene-1,2,3-tricarboxylate. 2-Methylcitrate <=> (Z)-But-2-ene-1,2,3-tricarboxylate + H2O (R04424, EC 4.2.1.79). Catalysed by 2-methylcitrate dehydratase: prpD (HFX_5168).
  (Z)-But-2-ene-1,2,3-tricarboxylate <=> (2S,3R)-3-Hydroxybutane-1,2,3-tricarboxylate. (2S,3R)-3-Hydroxybutane-1,2,3-tricarboxylate <=> (Z)-But-2-ene-1,2,3-tricarboxylate + H2O (R04425, EC 4.2.1.99). Catalysed by aconitate hydratase A / 2-methylisocitrate dehydratase: acnA (HFX_0511), citB (HFX_2049).
  (2S,3R)-3-Hydroxybutane-1,2,3-tricarboxylate <=> Succinate. (2S,3R)-3-Hydroxybutane-1,2,3-tricarboxylate <=> Pyruvate + Succinate (R00409, EC 4.1.3.30). Catalysed by isocitrate/methylisocitrate lyase: aceA (HFX_2079).
  Propanoyl-CoA <=> Propionyladenylate. Propionyladenylate + CoA <=> AMP + Propanoyl-CoA (R00926, EC 6.2.1.1). Catalysed by acetyl-CoA synthetase: acs (HFX_0870), acs (HFX_1242), acs (HFX_1643), acs4 (HFX_2150), acs (HFX_5129), acs (HFX_5131).
  Propionyladenylate <=> Propanoate. ATP + Propanoate <=> Diphosphate + Propionyladenylate (R01354, EC 6.2.1.1). Catalysed by acetyl-CoA synthetase: acs, acs4.
  Propanoate <=> Propanoyl-CoA. ATP + Propanoate + CoA <=> ADP + Orthophosphate + Propanoyl-CoA (R00920, EC 6.2.1.13). Catalysed by acetate---CoA ligase (ADP-forming): HFX_0998.
  Propanoyl-CoA => 2-Oxobutanoate. 2 Oxidized ferredoxin + 2-Oxobutanoate + CoA <=> 2 Reduced ferredoxin + Propanoyl-CoA + CO2 + 2 H+ (R01199, EC 1.2.7.1). Catalysed by pyruvate ferredoxin oxidoreductase alpha subunit: porA (HFX_1371); pyruvate ferredoxin oxidoreductase beta subunit: porB (HFX_1370).
  Enzyme N6-(dihydrolipoyl)lysine => Enzyme N6-(lipoyl)lysine. Enzyme N6-(dihydrolipoyl)lysine + NAD+ <=> Enzyme N6-(lipoyl)lysine + NADH + H+ (R07618, EC 1.8.1.4). Catalysed by dihydrolipoyl dehydrogenase: pdhD (HFX_2955).
  Propanoate <=> Propanoyl-CoA. Acetyl-CoA + Propanoate <=> Acetate + Propanoyl-CoA (R00928, EC 2.8.3.1). Catalysed by propionate CoA-transferase: HFX_5190.
  beta-Alanine <=> 3-Oxopropanoate. beta-Alanine + 2-Oxoglutarate <=> 3-Oxopropanoate + L-Glutamate (R00908, EC 2.6.1.19). Catalysed by 4-aminobutyrate aminotransferase: gabT (HFX_2164), argD (HFX_2865).
  Acetyl-CoA => Malonyl-CoA. ATP + Acetyl-CoA + HCO3- <=> ADP + Orthophosphate + Malonyl-CoA (R00742, EC 6.4.1.2). Catalysed by acetyl-CoA/propionyl-CoA/long-chain acyl-CoA carboxylase, biotin carboxylase, biotin carboxyl carrier protein: accA2; acetyl-CoA/propionyl-CoA carboxylase carboxyl transferase subunit: accA; acetyl-CoA/propionyl-CoA carboxylase, PccX subunit: HFX_2479.
  Succinate <=> Succinyl-CoA. ATP + Succinate + CoA <=> ADP + Orthophosphate + Succinyl-CoA (R00405, EC 6.2.1.5). Catalysed by succinyl-CoA synthetase alpha subunit: sucD (HFX_2471); succinyl-CoA synthetase beta subunit: sucC (HFX_2472).
  Glycerone phosphate => Methylglyoxal. Glycerone phosphate <=> Methylglyoxal + Orthophosphate (R01016, EC 4.2.3.3). Catalysed by methylglyoxal synthase: mgsA (HFX_0850).
  (S)-Lactate <=> Lactoyl-CoA. Lactoyl-CoA + Propanoate <=> (S)-Lactate + Propanoyl-CoA (R01449, EC 2.8.3.1). Catalysed by propionate CoA-transferase: HFX_5190.

This pathway is Propanoate metabolism - Haloferax mediterranei.
KEGG pathway hme00640
Class: Metabolism > Carbohydrate metabolism

Modules complete in this genome:
  Propanoyl-CoA metabolism, propanoyl-CoA => succinyl-CoA (M00741)
  Methylcitrate cycle (M00982)
